Thiamine diphosphate biosynthesis in Hyphomicrobium nitrativorans NL23

Class: Cofactor biosynthesis. Proteins placed by automatic annotation (unreviewed entries).

Sub-pathway: thiamine diphosphate from thiamine phosphate
Step 1 of 1: thiamine-phosphate kinase (EC 2.7.4.16). Genes: thiL (W911_09370, V5SDI4)
  thiamine phosphate + ATP = thiamine diphosphate + ADP [RHEA:15913]

Not placed at a step:
Member: thiazole synthase (EC 2.8.1.10). Genes: thiG (W911_10800, V5SFG1)
  [ThiS sulfur-carrier protein]-C-terminal-Gly-aminoethanethioate + 2-iminoacetate + 1-deoxy-D-xylulose 5-phosphate = [ThiS sulfur-carrier protein]-C-terminal Gly-Gly + 2-[(2R,5Z)-2-carboxy-4-methylthiazol-5(2H)-ylidene]ethyl phosphate + 2 H2O + H(+) [RHEA:26297]
Other members. Genes: W911_11120 (V5SE89)
